Path2Models BMID000000142265: Ubiquinone and other terpenoid-quinone biosynthesis
Organism: Clostridium cf. saccharolyticum K10
1 reaction and 1 gene.
The model assigns no subsystems; reactions are grouped by the KEGG pathway of their KEGG reaction, so a group may be only a fragment of its pathway. Arrows are two-way because the pipeline did not curate directions.

- 2-oxoglutarate + L-tyrosine zwitterion <=> 3-(4-hydroxyphenyl)pyruvate + L-glutamate in the intracellular. L-tyrosine:2-oxoglutarate aminotransferase (EC 2.6.1.1, 2.6.1.5, 2.6.1.57, 2.6.1.9), encoded by CLS_03340.